Monobactam biosynthesis - Duganella dendranthematis
KEGG pathway dug00261
Organism: Duganella dendranthematis (Prokaryotes > Bacteria > Betaproteobacteria > Duganella)
The steps and any description are KEGG's general ones. This genome's genes are matched to them by orthology.
Class: Metabolism > Biosynthesis of other secondary metabolites

Reactions
* L-Aspartate => 4-Phospho-L-aspartate. ATP + L-Aspartate <=> ADP + 4-Phospho-L-aspartate (R00480, EC 2.7.2.4). Catalysed by aspartate kinase: HH213_22425.
* Sulfate => Adenylyl sulfate. ATP + Sulfate <=> Diphosphate + Adenylyl sulfate (R00529, EC 2.7.7.4). Catalysed by sulfate adenylyltransferase subunit 1: HH213_19775; sulfate adenylyltransferase subunit 2: cysD (HH213_19780).
* Pyruvate + L-Aspartate 4-semialdehyde => (2S,4S)-4-Hydroxy-2,3,4,5-tetrahydrodipicolinate. L-Aspartate 4-semialdehyde + Pyruvate <=> (2S,4S)-4-Hydroxy-2,3,4,5-tetrahydrodipicolinate + H2O (R10147, EC 4.3.3.7). Catalysed by 4-hydroxy-tetrahydrodipicolinate synthase: HH213_03580, dapA (HH213_06900), HH213_13020.
* (2S,4S)-4-Hydroxy-2,3,4,5-tetrahydrodipicolinate => 2,3,4,5-Tetrahydrodipicolinate. 2,3,4,5-Tetrahydrodipicolinate + NAD+ + H2O <=> (2S,4S)-4-Hydroxy-2,3,4,5-tetrahydrodipicolinate + NADH + H+ (R04198, EC 1.17.1.8). Catalysed by 4-hydroxy-tetrahydrodipicolinate reductase: dapB (HH213_08750).
* (2S,4S)-4-Hydroxy-2,3,4,5-tetrahydrodipicolinate => 2,3,4,5-Tetrahydrodipicolinate. 2,3,4,5-Tetrahydrodipicolinate + NADP+ + H2O <=> (2S,4S)-4-Hydroxy-2,3,4,5-tetrahydrodipicolinate + NADPH + H+ (R04199, EC 1.17.1.8). Catalysed by 4-hydroxy-tetrahydrodipicolinate reductase: dapB.

Other genes on the map
* asd (HH213_03200): aspartate-semialdehyde dehydrogenase [K00133; EC 1.2.1.11]
